L-threonine biosynthesis in Thalassotalea piscium

Class: Amino-acid biosynthesis. Proteins placed by automatic annotation (unreviewed entries).

Sub-pathway: L-threonine from L-aspartate
Step 1 of 5: aspartate kinase (EC 2.7.2.4). Genes: HNQ55_003426 (A0A7X0TUY8)
  L-aspartate + ATP = 4-phospho-L-aspartate + ADP [RHEA:23776]
Step 1 of 5: aspartate kinase (EC 2.7.2.4); homoserine dehydrogenase (EC 1.1.1.3). Genes: HNQ55_000293 (A0A7X0NE72), HNQ55_001957 (A0A7X0TTN7)
  L-aspartate + ATP = 4-phospho-L-aspartate + ADP [RHEA:23776]
  L-homoserine + NAD(+) = L-aspartate 4-semialdehyde + NADH + H(+) [RHEA:15757]
  L-homoserine + NADP(+) = L-aspartate 4-semialdehyde + NADPH + H(+) [RHEA:15761]
Step 2 of 5: aspartate-semialdehyde dehydrogenase (EC 1.2.1.11). Genes: asd (HNQ55_002705, A0A7X0NIN6)
  L-aspartate 4-semialdehyde + phosphate + NADP(+) = 4-phospho-L-aspartate + NADPH + H(+) [RHEA:24284]
Step 4 of 5: homoserine kinase (EC 2.7.1.39). Genes: thrB (HNQ55_000294, A0A7X0NEA0)
  L-homoserine + ATP = O-phospho-L-homoserine + ADP + H(+) [RHEA:13985]
Step 5 of 5: threonine synthase (EC 4.2.3.1). Genes: HNQ55_000295 (A0A7X0NEG8)
  O-phospho-L-homoserine + H2O = L-threonine + phosphate [RHEA:10840]
